Sphingolipid metabolism - Echinicola marina
KEGG pathway emai00600
Organism: Echinicola marina (Prokaryotes > Bacteria > Bacteroidota > Echinicola)
Derived from the reference map by orthology, which does not show that the pathway is active here.
Class: Metabolism > Lipid metabolism

Reactions
Sulfatide => Galactosylceramide. Sulfatide + H2O <=> Galactosylceramide + Sulfate (R04856, EC 3.1.6.1). Catalysed by arylsulfatase: KZP23_15230, KZP23_15235.
Lactosylceramide => Glucosylceramide. Lactosylceramide + H2O <=> Glucosylceramide + D-Galactose (R03355, EC 3.2.1.23). Catalysed by beta-galactosidase: KZP23_02280, KZP23_08435, KZP23_10750, KZP23_10765, KZP23_12960, KZP23_15220.
Gangliotriaosylceramide-II3 sulfate => Lactosylceramide sulfate. Gangliotriaosylceramide-II3 sulfate + H2O <=> Lactosylceramide sulfate + N-Acetyl-D-galactosamine (R12963, EC 3.2.1.52). Catalysed by hexosaminidase: KZP23_00965, KZP23_10830, KZP23_11485.
GM4 => Galactosylceramide. Galactosylceramide + N-Acetylneuraminate <=> GM4 + H2O (R04018, EC 3.2.1.18). Catalysed by sialidase-1: KZP23_15205.
Globoside => alpha-D-Galactosyl-(1->4)-beta-D-galactosyl-(1->4)-beta-D-glucosyl-(1<->1)-ceramide. alpha-D-Galactosyl-(1->4)-beta-D-galactosyl-(1->4)-beta-D-glucosyl-(1<->1)-ceramide + N-Acetyl-D-galactosamine <=> Globoside + H2O (R04184, EC 3.2.1.52). Catalysed by hexosaminidase: KZP23_00965, KZP23_10830, KZP23_11485.
N-Acetyl-D-galactosaminyl-(N-acetylneuraminyl)-D-galactosyl-D-glucosylceramide => GM3. N-Acetyl-D-galactosaminyl-(N-acetylneuraminyl)-D-galactosyl-D-glucosylceramide + H2O <=> GM3 + N-Acetyl-D-galactosamine (R04586, EC 3.2.1.52). Catalysed by hexosaminidase: KZP23_00965, KZP23_10830, KZP23_11485.
GM3 => Lactosylceramide. Lactosylceramide + N-Acetylneuraminate <=> GM3 + H2O (R03491, EC 3.2.1.18). Catalysed by sialidase-1: KZP23_15205.
GA2 => Lactosylceramide. GA2 + H2O <=> Lactosylceramide + N-Acetyl-D-galactosamine (R03492, EC 3.2.1.52). Catalysed by hexosaminidase: KZP23_00965, KZP23_10830, KZP23_11485.
